Mismatch repair - Cyclonatronum proteinivorum
KEGG pathway cprv03430
Organism: Cyclonatronum proteinivorum (Prokaryotes > Bacteria > Balneolota > Cyclonatronum)
Projected from a reference pathway through KEGG orthologs, so not all of it need apply to this organism.
Class: Genetic Information Processing > Replication and repair

[Genes]
* CYPRO_1626: DNA mismatch repair protein MutS [K03555]
* CYPRO_0218: DNA mismatch repair protein MutS2 [K07456]
* CYPRO_2106: DNA mismatch repair protein MutL [K03572]
* CYPRO_2247: DNA helicase-2 / ATP-dependent DNA helicase PcrA [K03657; EC 5.6.2.4]
* CYPRO_2055: DNA helicase-2 / ATP-dependent DNA helicase PcrA [K03657; EC 5.6.2.4]
* CYPRO_1729: Exodeoxyribonuclease VII large subunit [K03601; EC 3.1.11.6]
* CYPRO_0109: Exodeoxyribonuclease VII small subunit [K03602; EC 3.1.11.6]
* CYPRO_0517: exonuclease RecJ [K07462; EC 3.1.-.-]
* CYPRO_0340: single-strand binding protein [K03111]
* CYPRO_2353: DNA polymerase III, alpha subunit [K02337; EC 2.7.7.7]
* CYPRO_1073: DNA polymerase III, beta subunit [K02338; EC 2.7.7.7]
* CYPRO_0528: DNA polymerase-3 subunit gamma/tau [K02343; EC 2.7.7.7]
* CYPRO_1697: DNA polymerase III, delta subunit [K02340; EC 2.7.7.7]
* CYPRO_2386: DNA polymerase-3 subunit delta' [K02341; EC 2.7.7.7]
* CYPRO_2182: DNA polymerase-3 subunit epsilon [K02342; EC 2.7.7.7]
* CYPRO_2962: DNA ligase (NAD+) [K01972; EC 6.5.1.2]
